Ubiquinone biosynthesis in Croceicoccus marinus

Class: Cofactor biosynthesis. Proteins placed by automatic annotation (unreviewed entries).

Member: 4-hydroxybenzoate polyprenyltransferase (EC 2.5.1.39). Genes: ubiA (A9D14_08890, A0A1Z1FC86)
  all-trans-octaprenyl diphosphate + 4-hydroxybenzoate = 4-hydroxy-3-(all-trans-octaprenyl)benzoate + diphosphate [RHEA:27782]
Member: 2-methoxy-6-polyprenyl-1,4-benzoquinol methylase (EC 2.1.1.201); demethylmenaquinone methyltransferase (EC 2.1.1.163). Genes: ubiE (A9D14_14250, A0A1Z1FED0)
  a 2-methoxy-6-(all-trans-polyprenyl)benzene-1,4-diol + S-adenosyl-L-methionine = a 5-methoxy-2-methyl-3-(all-trans-polyprenyl)benzene-1,4-diol + S-adenosyl-L-homocysteine + H(+) [RHEA:28286]
  a 2-demethylmenaquinol + S-adenosyl-L-methionine = a menaquinol + S-adenosyl-L-homocysteine + H(+) [RHEA:42640]
Member: 3-demethylubiquinol 3-O-methyltransferase (EC 2.1.1.64); 2-polyprenyl-6-hydroxyphenol methylase (EC 2.1.1.222). Genes: ubiG (A9D14_00020, A0A1Z1F7Z0)
  a 3-demethylubiquinol + S-adenosyl-L-methionine = a ubiquinol + S-adenosyl-L-homocysteine + H(+) [RHEA:44380]
  a 3-(all-trans-polyprenyl)benzene-1,2-diol + S-adenosyl-L-methionine = a 2-methoxy-6-(all-trans-polyprenyl)phenol + S-adenosyl-L-homocysteine + H(+) [RHEA:31411]
Member: 3-demethoxyubiquinol 3-hydroxylase (EC 1.14.99.60). Genes: coq7 (A9D14_13730, A0A1Z1FDX8)
  a 5-methoxy-2-methyl-3-(all-trans-polyprenyl)benzene-1,4-diol + AH2 + O2 = a 3-demethylubiquinol + A + H2O [RHEA:50908]
Other members. Genes: A9D14_07500 (A0A1Z1FBK7), A9D14_14255 (A0A1Z1FEH6)
